Pyridoxine 5'-phosphate biosynthesis in Kordiimonas lacus

Class: Cofactor biosynthesis. Proteins placed by automatic annotation (unreviewed entries).

Sub-pathway: pyridoxine 5'-phosphate from D-erythrose 4-phosphate
Step 4 of 5: 4-hydroxythreonine-4-phosphate dehydrogenase (EC 1.1.1.262). Genes: pdxA (SAMN04488071_1236, A0A1G6WV80)
  4-(phosphooxy)-L-threonine + NAD(+) = 3-amino-2-oxopropyl phosphate + CO2 + NADH [RHEA:32275]
Step 5 of 5: pyridoxine 5'-phosphate synthase (EC 2.6.99.2). Genes: pdxJ (SAMN04488071_2691, A0A1G7C809)
  3-amino-2-oxopropyl phosphate + 1-deoxy-D-xylulose 5-phosphate = pyridoxine 5'-phosphate + phosphate + 2 H2O + H(+) [RHEA:15265]
